Betaine biosynthesis via choline pathway in Streptosporangium roseum DSM 43021

Class: Amine and polyamine biosynthesis. Proteins placed by automatic annotation (unreviewed entries).

Sub-pathway: betaine aldehyde from choline (cytochrome c reductase route)
Step 1 of 1: choline dehydrogenase (EC 1.1.99.1). Genes: Sros_3854 (D2ATQ2)
  choline + A = betaine aldehyde + AH2 [RHEA:17433]
